A KEGG organism pathway
Organism: Pullulanibacillus sp. KACC 23026 (Prokaryotes > Bacteria > Bacilli > Pullulanibacillus)
The steps and any description are KEGG's general ones. This genome's genes are matched to them by orthology.

## Reactions
- 5-Oxoproline => L-Glutamate. ATP + 5-Oxoproline + 2 H2O <=> ADP + Orthophosphate + L-Glutamate (R00251, EC 3.5.2.9). Catalysed by 5-oxoprolinase (ATP-hydrolysing) subunit A: PU629_00985, PU629_08940.
- Glutathione => Cys-Gly + L-Glutamate. Glutathione + H2O <=> Cys-Gly + L-Glutamate (R00494, EC 3.4.19.13). Catalysed by gamma-glutamyltranspeptidase / glutathione hydrolase: PU629_01850.
- Glutathione + L-Amino acid => (5-L-Glutamyl)-L-amino acid + Cys-Gly. Glutathione + L-Amino acid <=> Cys-Gly + (5-L-Glutamyl)-L-amino acid (R01262, EC 2.3.2.2). Catalysed by gamma-glutamyltranspeptidase / glutathione hydrolase: PU629_01850.
- R-S-Glutathione => R-S-Cysteinylglycine + L-Glutamate. R-S-Glutathione + H2O <=> R-S-Cysteinylglycine + L-Glutamate (R03916, EC 2.3.2.2). Catalysed by gamma-glutamyltranspeptidase / glutathione hydrolase: PU629_01850.
- NADP+ => NADPH. Isocitrate + NADP+ <=> 2-Oxoglutarate + CO2 + NADPH + H+ (R00267, EC 1.1.1.42). Catalysed by isocitrate dehydrogenase: icd (PU629_05945).
- NADP+ => NADPH. 6-Phospho-D-gluconate + NADP+ <=> D-Ribulose 5-phosphate + CO2 + NADPH + H+ (R01528, EC 1.1.1.44). Catalysed by 6-phosphogluconate dehydrogenase: gndA (PU629_01015), gnd (PU629_12280).
- NADP+ => NADPH. beta-D-Glucose 6-phosphate + NADP+ <=> D-Glucono-1,5-lactone 6-phosphate + NADPH + H+ (R02736, EC 1.1.1.363, 1.1.1.49). Catalysed by glucose-6-phosphate 1-dehydrogenase: zwf (PU629_11845), zwf (PU629_12290).
- Putrescine => Spermidine. S-Adenosylmethioninamine + Putrescine <=> 5'-Methylthioadenosine + Spermidine (R01920, EC 2.5.1.16). Catalysed by spermidine synthase: speE (PU629_01570).
- Cadaverine => Aminopropylcadaverine. S-Adenosylmethioninamine + Cadaverine <=> 5'-Methylthioadenosine + Aminopropylcadaverine (R08359, EC 2.5.1.16). Catalysed by spermidine synthase: speE.

This pathway is Glutathione metabolism - Pullulanibacillus sp. KACC 23026.
KEGG pathway puk00480
Class: Metabolism > Metabolism of other amino acids
